Starch and sucrose metabolism in alpha proteobacterium HIMB59
Subsystem of KBase model GCF_000299115.1, a genome-scale metabolic model of alpha proteobacterium HIMB59. It holds 3 reactions and 1 gene.
The model file names no subsystems; reactions are grouped by the subsystem or pathway that their identifiers have in BiGG, VMH, KEGG or MetaCyc, so a group may be only a fragment of its pathway.

reaction | equation | compartment | EC | gene rule | PMID
cellobiose glucohydrolase | H2O + CELB → 2 beta-D-Glucose | cytosol | 3.2.1.21 | HIMB59_RS02690 | -
cellobiose glucohydrolase | H2O + CELB → 2 D-Glucose | cytosol | 3.2.1.21, 3.2.1.74 | HIMB59_RS02690 | -
alpha,alpha-Trehalose-6-phosphate phosphoglucohydrolase | D-Glucose + D-glucose-6-phosphate → H2O + Trehalose 6-phosphate | cytosol | 3.2.1.122, 3.2.1.93 | - | -